Efferocytosis - Andrographis paniculata
KEGG pathway apan04148
Organism: Andrographis paniculata (Eukaryotes > Plants > Eudicots > Acanthus family)
Projected from a reference pathway through KEGG orthologs, so not all of it need apply to this organism.
Class: Cellular Processes > Transport and catabolism

Interactions and regulation (reference wiring, genes placed by orthology):
Key: -> activation, -| inhibition, => induced expression, =| repressed expression, --- binding, -+- dissociation, ..> indirect effect, -/- lost interaction, ... state change.
127244534 [DRS2] group (127244534 [DRS2], 127246227 [DRS2], 127251027 [DRS2], 127260726 [DRS2], 127263447 [DRS2]) --- 127247493 [TMEM30] group (127247493 [TMEM30], 127249621 [TMEM30], 127252764 [TMEM30], 127254034 [TMEM30], 127256353 [TMEM30])
127244534 [DRS2] group ... Phosphatidylserine
127255744 [MAP2K1] phosphorylates 127253621 [ERK]/127266695 [ERK]
127253621 [ERK]/127266695 [ERK] => 127264875 [ATP2A] (indirect effect)
127241534 [RAB5A] group (127241534 [RAB5A], 127242144 [RAB5A], 127242238 [RAB5A], 127247753 [RAB5A], 127249944 [RAB5A]) --- 127255617 [VPS3] group (127255617 [VPS3], 127261257 [VPS8], 127265965 [VPS11], 127255221 [VPS16], 127255318 [VPS18], 127241471 [VPS33A], 127243960 [VPS33A])
S-Adenosyl-L-methionine -> 127260766 [DNMT3]
127260766 [DNMT3] -| 127254283 [DUSP2S] (indirect effect)
127254283 [DUSP2S] -| 127253621 [ERK]/127266695 [ERK]
127243846 [PQLC2]/127256795 [PQLC2]/127264396 [PQLC2] ... L-Arginine
127265965 [VPS11] group (127265965 [VPS11], 127255221 [VPS16], 127255318 [VPS18], 127241471 [VPS33A], 127243960 [VPS33A], 127248654 [VPS39], 127244166 [VPS41]) --- 127242079 [RAB7A] group (127242079 [RAB7A], 127242631 [RAB7A], 127248330 [RAB7A], 127252630 [RAB7A], 127257001 [RAB7A], 127262697 [RAB7A])

Genes:
127247539: sphingosine kinase 1-like [K04718; EC 2.7.1.91]
127249896: sphingosine kinase 1-like isoform X1 [K04718; EC 2.7.1.91]
127253621: mitogen-activated protein kinase homolog NTF6 [K04371; EC 2.7.11.24]
127266695: mitogen-activated protein kinase homolog NTF6-like [K04371; EC 2.7.11.24]
127255744: mitogen-activated protein kinase kinase 6 [K04368; EC 2.7.12.2]
127260766: PWWP domain-containing protein 1-like [K17398; EC 2.1.1.37]
127264875: calcium-transporting ATPase 3, endoplasmic reticulum-type [K05853; EC 7.2.2.10]
127254283: protein-tyrosine-phosphatase IBR5 [K04459; EC 3.1.3.16, 3.1.3.48]
127244534: phospholipid-transporting ATPase 1-like [K14802; EC 7.6.2.1]
127246227: phospholipid-transporting ATPase 1 [K14802; EC 7.6.2.1]
127251027: phospholipid-transporting ATPase 1-like [K14802; EC 7.6.2.1]
127260726: phospholipid-transporting ATPase 3-like isoform X1 [K14802; EC 7.6.2.1]
127263447: phospholipid-transporting ATPase 3-like isoform X1 [K14802; EC 7.6.2.1]
127247493: ALA-interacting subunit 1-like [K26935]
127249621: ALA-interacting subunit 3-like [K26935]
127252764: ALA-interacting subunit 1-like [K26935]
127254034: putative ALA-interacting subunit 2 [K26935]
127256353: ALA-interacting subunit 5-like [K26935]
127240199: rac-like GTP-binding protein ARAC1 [K04392]
127246320: rac-like GTP-binding protein 5 [K04392]
127247272: rac-like GTP-binding protein RAC9 [K04392]
127250212: rac-like GTP-binding protein RAC9 [K04392]
127253107: rac-like GTP-binding protein 3 [K04392]
127253383: rac-like GTP-binding protein 5 [K04392]
127255196: rac-like GTP-binding protein ARAC1 [K04392]
127256741: rac-like GTP-binding protein ARAC11 [K04392]
127257984: rac-like GTP-binding protein RHO1 [K04392]
127260912: rac-like GTP-binding protein 5 [K04392]
127263495: rac-like GTP-binding protein ARAC7 [K04392]
127264681: rac-like GTP-binding protein ARAC7 [K04392]
127239637: calreticulin-like [K08057]
127243814: calreticulin-3-like [K08057]
127257662: calreticulin-3-like [K08057]
127262176: calreticulin-like [K08057]
127241534: ras-related protein RABF1 [K07887]
127242144: ras-related protein RABF1 [K07887]
127242238: ras-related protein Rab5 [K07887]
127247753: ras-related protein RABF2b [K07887]
127249944: ras-related protein RABF2b-like isoform X1 [K07887]
127255617: vacuolar sorting protein 3 isoform X1 [K20177]
127261257: uncharacterized protein LOC127261257 [K20178]
127265965: vacuolar protein-sorting-associated protein 11 homolog [K20179]
127255221: protein VACUOLELESS1 [K20180]
127255318: vacuolar sorting protein 18 [K20181]
127241471: vacuolar protein-sorting-associated protein 33 homolog isoform X1 [K20182]
127243960: vacuolar protein-sorting-associated protein 33 homolog [K20182]
127248654: vacuolar sorting protein 39 [K20183]
127244166: vacuolar protein sorting-associated protein 41 homolog [K20184]
127242079: ras-related protein Rab7-like [K07897; EC 3.6.5.2]
127242631: ras-related protein Rab7-like [K07897; EC 3.6.5.2]
127248330: ras-related protein Rab7 [K07897; EC 3.6.5.2]
127252630: ras-related protein Rab7-like [K07897; EC 3.6.5.2]
127257001: ras-related protein Rab7-like [K07897; EC 3.6.5.2]
127262697: ras-related protein RABG3f [K07897; EC 3.6.5.2]
127243846: probable vacuolar amino acid transporter YPQ1 isoform X1 [K23678]
127256795: uncharacterized protein LOC127256795 [K23678]
127264396: probable vacuolar amino acid transporter YPQ3 [K23678]
127261451: arginase 1, mitochondrial [K01476; EC 3.5.3.1]
127246236: ornithine decarboxylase-like [K01581; EC 4.1.1.17]
127245431: cytochrome b-c1 complex subunit Rieske-4, mitochondrial-like [K00411; EC 7.1.1.8]
127249640: cytochrome b-c1 complex subunit Rieske-4, mitochondrial-like [K00411; EC 7.1.1.8]
127240083: triacylglycerol lipase 2-like [K01052; EC 3.1.1.13]
127241989: triacylglycerol lipase 2-like [K01052; EC 3.1.1.13]
127256282: triacylglycerol lipase 1 [K01052; EC 3.1.1.13]
127266135: triacylglycerol lipase 2-like [K01052; EC 3.1.1.13]
127266142: triacylglycerol lipase 2-like [K01052; EC 3.1.1.13]
